# TNFRSF1A
Organism: Equus caballus

Ligands in cell-cell communication lists:
- ADAM17: listed by ConnectomeDB2025; inferred from the human pair; PMID 28794434
- GRN: listed by ConnectomeDB2025; inferred from the human pair; PMID 21393509
- LOC100071074: listed by ConnectomeDB2025; inferred from the human pair; PMID 34163464
- LTA: listed by ConnectomeDB2025; inferred from the human pair; PMID 8387891
- LTB: listed by ConnectomeDB2025; inferred from the human pair; PMID 7995952
- TNF (Tumor necrosis factor): listed by ConnectomeDB2025; inferred from the human pair; PMID 12887920, 17195449, 19084540, 33495441, 7852363
- TNFSF13: listed by ConnectomeDB2025; inferred from the human pair; PMID 10706119